Ethanolamine degradation in Bradyrhizobium icense

Class: Amine and polyamine degradation. Proteins placed by automatic annotation (unreviewed entries).

Member: ethanolamine ammonia-lyase (EC 4.3.1.7). Genes: eutC (LMTR13_28370, A0A1B1UKY1), eutB (LMTR13_28380, A0A1B1ULB7)
  ethanolamine = acetaldehyde + NH4(+) [RHEA:15313]
